Vesicle trafficking > post-Golgi trafficking > target membrane fusion > membrane fusion complexes > non-SNARE-type phytolongin
Brassica rapa, MapMan bin assignment (PLAZA 5.0)

Identifier: 22.3.5.1.6
Parent bin: Vesicle trafficking > post-Golgi trafficking > target membrane fusion > membrane fusion complexes

Genes assigned to this bin (5):
BraA02t06202Z BraA03t12084Z BraA03t14822Z BraA09t38815Z BraA10t43130Z
